Purine salvage in Kineobactrum salinum M2

Genome GCF_010669285.1 (Gammaproteobacteria); 1 of 5 orthologous groups present.

- XapA, Purine nucleoside phosphorylase (COG0005; EC 2.4.2.1): G3T16_RS20065 (WP_232059410.1, 173 aa), G3T16_RS22260 (WP_232059438.1, 60 aa)
Not found in this genome: DeoD (COG0813), Apt (COG0503), HptA (COG0634), Hpt1 (COG2236)
